Organism: Bos taurus
Source: TargetScanHuman 8.0
Method: default predictions from seed matches in 3' UTRs; a lower score predicts stronger repression; sites lie in this species' sequence aligned to the human 3' UTR, and genes are matched by the human symbol

Cumulative weighted context++ score -0.4 or lower (8):
ANP32E, CHKA, NSMCE4A, ORMDL1, SINHCAF, TMSB10, TRIM63, YPEL4

Score from -0.4 to -0.2 (48):
- ABTB2 (ankyrin repeat and BTB domain containing 2)
- ANKS1B (ankyrin repeat and sterile alpha motif domain containing 1B)
- ARHGAP20 (Rho GTPase activating protein 20)
- ARHGAP6 (Rho GTPase activating protein 6)
- ARID2 (AT-rich interaction domain 2)
- ATP11C (ATPase phospholipid transporting 11C)
- BCAR3 (BCAR3 adaptor protein, NSP family member)
- BMI1 (BMI1 proto-oncogene, polycomb ring finger)
- C1GALT1 (core 1 synthase, glycoprotein-N-acetylgalactosamine 3-beta-galactosyltransferase 1)
- CNR1 (cannabinoid receptor 1)
- COL13A1 (collagen type XIII alpha 1 chain)
- COMMD3-BMI1
- CPE (carboxypeptidase E)
- CREBRF (CREB3 regulatory factor)
- DACT1 (dishevelled binding antagonist of beta catenin 1)
- DNAJA1 (DnaJ heat shock protein family (Hsp40) member A1)
- ENY2 (ENY2 transcription and export complex 2 subunit)
- FOSL2 (FOS like 2, AP-1 transcription factor subunit)
- GNAI3 (G protein subunit alpha i3)
- GPM6A (glycoprotein M6A)
- HNRNPDL (heterogeneous nuclear ribonucleoprotein D like)
- LHX9 (LIM homeobox 9)
- PDE4D (phosphodiesterase 4D)
- PDHX (pyruvate dehydrogenase complex component X)
- PPM1A (protein phosphatase, Mg2+/Mn2+ dependent 1A)
- PRPF40A (pre-mRNA processing factor 40 homolog A)
- RHOA (ras homolog family member A)
- RNF103 (ring finger protein 103)
- RNF220 (ring finger protein 220)
- RNF38 (ring finger protein 38)
- RP11-382J12.1
- SEMA3C (semaphorin 3C)
- SIRT1 (sirtuin 1)
- SLC35A3 (solute carrier family 35 member A3)
- SNX6 (sorting nexin 6)
- SOX9 (SRY-box transcription factor 9)
- SP3 (Sp3 transcription factor)
- ST6GAL2 (ST6 beta-galactoside alpha-2,6-sialyltransferase 2)
- STIM2 (stromal interaction molecule 2)
- STYX (serine/threonine/tyrosine interacting protein)
- TEAD1 (TEA domain transcription factor 1)
- USP27X (ubiquitin specific peptidase 27 X-linked)
- VAPB (VAMP associated protein B and C)
- VTI1B (vesicle transport through interaction with t-SNAREs 1B)
- WLS (Wnt ligand secretion mediator)
- ZCCHC2 (zinc finger CCHC-type containing 2)
- ZER1 (zyg-11 related cell cycle regulator)
- ZNF281 (zinc finger protein 281)

Score weaker than -0.2, or not scored (124):
ABTB3 ALG14 AMD1 ANKFY1 ANKRD22 AP1AR AP3D1 APC ARHGAP26 ASAP2 AZIN1 C3orf70 C9H6orf120 CALU CCNT2 CDH6 CEP128 CNKSR3 CNTNAP5 CRNKL1 CSMD3 CTDSPL2 CUL4B DKFZP761J1410 DNMT3A
DOCK4 DYRK1A DYRK2 EIF2B2 EIF4E ELOVL2 ELOVL7 EVI5 FAM13A FAM168A FMR1 FOXK2 FOXN3 FYTTD1 GATAD2B GCLM GPC6 GRIN2A HCN1 HECW2 HSD17B12 ILRUN ITGA8 JAKMIP3 KCMF1
KDM6A LNPEP MAGI2 MANSC1 MAP2K6 MARCHF3 MBD5 MEGF9 MEIS1 MEX3A MTMR10 MXI1 NLK NPEPPS NSUN3 PANK3 PAQR3 PCGF3 PDZD2 PIAS1 PLD1 PPARGC1A PPP2CA PROSER2 PSMD12
PUM2 PURA RAB22A RAB4A RANBP2 RASGRP1 RBM7 RBMS1 RC3H1 RNF44 ROCK1 RP6-24A23.6 RUNX1T1 RWDD2B SEC23IP SEPTIN7 SHISA9 SLC25A16 SLC5A3 SMAD7 SNX9 SPRED2 SPRY1 SPTLC2 SREK1
STK35 TBX18 TENT2 TFDP2 TMEM135 TMEM178B TMEM184B TMF1 TNPO1 TOP1 TRIB2 TSHZ3 TTC5 TXLNG UBE2Q1 UBQLN2 WIPF2 YTHDC1 ZBTB7C ZEB2 ZFP36L2 ZNF449 ZNF638 ZNF831

microRNA family: miR-487a (seed AUCAUAC)
Members: bta-miR-487a AAUCAUACAGGGACAUCCAGU
